Tyrosine metabolism in Anaerostipes hadrus ERR1022423
Subsystem of AGORA2 Anaerostipes hadrus ERR1022423, a genome-scale metabolic model of Anaerostipes hadrus ERR1022423, version 2.01. It holds 3 reactions and 5 genes.

- NAD+ + Prephenate → 3-(4-hydroxyphenyl)pyruvate + CO2 + NADH in the cytosol. prephenate dehydrogenase (EC 1.3.1.12), encoded by ERR1022423.contigs.RAST.CDS.2769. MetaNetX MNXR4402.
- 2-Oxoglutarate + L-tyrosine ⇌ 3-(4-hydroxyphenyl)pyruvate + L-glutamate in the cytosol. Tyrosine Transaminase (EC 2.6.1.1, 2.6.1.5, 2.6.1.57, 2.6.1.9), encoded by (ERR1022423.contigs.RAST.CDS.1379 or ERR1022423.contigs.RAST.CDS.275 or ERR1022423.contigs.RAST.CDS.1545) or ERR1022423.contigs.RAST.CDS.1545 or (ERR1022423.contigs.RAST.CDS.1546 and unknown gene). KEGG R00734; MetaNetX MNXR105000.
- NADP+ + Prephenate → 3-(4-hydroxyphenyl)pyruvate + CO2 + NADPH in the cytosol. PrephenateNADP+ oxidoreductase(decarboxylating) (EC 1.3.1.13), encoded by ERR1022423.contigs.RAST.CDS.2769. MetaNetX MNXR4403.